AGORA2 Terrisporobacter glycolicus ERR2221120: Lysine metabolism
Organism: Terrisporobacter glycolicus ERR2221120
7 reactions and 8 genes.

- Water + N6-Acetyl-LL-2,6-diaminoheptanedioate <=> LL-2,6-Diaminoheptanedioate + Acetate in the cytosol. N-acetyl-L,L-diaminopimelate deacetylase (EC 3.5.1.47), encoded by ERR2221120.contigs.RAST.CDS.2067 or ERR2221120.contigs.RAST.CDS.783.
- LL-2,6-Diaminoheptanedioate <=> meso-2,6-Diaminoheptanedioate in the cytosol. diaminopimelate epimerase (EC 5.1.1.7), encoded by ERR2221120.contigs.RAST.CDS.3292.
- meso-2,6-Diaminoheptanedioate + proton => Carbon dioxide + L-lysine in the cytosol. diaminopimelate decarboxylase (EC 4.1.1.20), encoded by ERR2221120.contigs.RAST.CDS.850 or ERR2221120.contigs.RAST.CDS.2851.
- L-lysine <=> (3S)-3,6-Diaminohexanoate in the cytosol. Lysine 2,3-aminomutase (EC 5.4.3.2), encoded by ERR2221120.contigs.RAST.CDS.840.
- proton + L-lysine => 1,5-Diaminopentane + Carbon dioxide in the cytosol. lysine decarboxylase (EC 4.1.1.18), encoded by ERR2221120.contigs.RAST.CDS.3550.
- Acetyl-CoA + 2-Oxoglutarate + Water => Coenzyme A + proton + Homocitrate in the cytosol. homocitrate synthase (EC 2.3.3.14), encoded by ERR2221120.contigs.RAST.CDS.2857.
- L-2-Amino-6-oxopimelate => Water + proton + 2,3,4,5-Tetrahydrodipicolinate in the cytosol. L-2-Amino-6-oxopimelate conversion to 2,3,4,5-Tetrahydrodipicolinate (spontaneous), no gene assigned.